EMBL GEMs Leptospira alstonii GWTS 1: Glycine and Serine Metabolism
Organism: Leptospira alstonii GWTS 1
9 reactions and 13 genes.
The model file names no subsystems; reactions are grouped by the subsystem or pathway that their identifiers have in BiGG, VMH, KEGG or MetaCyc, so a group may be only a fragment of its pathway.

1. D-serine dehydrogenase (DSERDHr)
   Nicotinamide adenine dinucleotide phosphate + D-Serine ⇌ 2-Aminomalonate semialdehyde + H+ + Nicotinamide adenine dinucleotide phosphate - reduced  (cytosol)
   Genes: WP_069605831.1 or WP_069609667.1 or WP_083244175.1

2. L-serine dehydrogenase (LSERDHr), EC 1.1.1.276
   Nicotinamide adenine dinucleotide phosphate + L-Serine ⇌ 2-Aminomalonate semialdehyde + H+ + Nicotinamide adenine dinucleotide phosphate - reduced  (cytosol)
   Genes: WP_069605831.1 or WP_069607983.1 or WP_069609667.1 or WP_083244175.1

3. Glycerate kinase (GLYCK2), EC 2.7.1.31
   ATP + (R)-Glycerate → D-Glycerate 2-phosphate + ADP + H+  (cytosol)
   Genes: WP_069607603.1

4. Phosphoglycerate dehydrogenase (PGCD), EC 1.1.1.95
   3-Phospho-D-glycerate + Nicotinamide adenine dinucleotide → 3-Phosphohydroxypyruvate + H+ + Nicotinamide adenine dinucleotide - reduced  (cytosol)
   Genes: WP_069606900.1 or WP_069607042.1 or WP_069607538.1

5. Phosphoserine transaminase (PSERT), EC 2.6.1.52
   3-Phosphohydroxypyruvate + L-Glutamate → 2-Oxoglutarate + O-Phospho-L-serine  (cytosol)
   Genes: WP_069608783.1

6. Phosphoserine phosphatase (L-serine) (PSP_L), EC 3.1.3.3
   H2O + O-Phospho-L-serine → Phosphate + L-Serine  (cytosol)
   Genes: WP_069607239.1

7. Glycine hydroxymethyltransferase, reversible (GHMT2r), EC 2.1.2.1
   L-Serine + 5,6,7,8-Tetrahydrofolate ⇌ Glycine + H2O + 5,10-Methylenetetrahydrofolate  (cytosol)
   Genes: WP_069606578.1

8. Glycine C-acetyltransferase (GLYAT), EC 2.3.1.37
   Acetyl-CoA + Glycine ⇌ L-2-Amino-3-oxobutanoate + Coenzyme A  (cytosol)
   Genes: WP_069607234.1

9. L-threonine dehydrogenase (THRD), EC 1.1.1.103
   Nicotinamide adenine dinucleotide + L-Threonine → L-2-Amino-3-oxobutanoate + H+ + Nicotinamide adenine dinucleotide - reduced  (cytosol)
   Genes: WP_069607386.1

Genes: WP_069605831.1, WP_069609667.1, WP_083244175.1, WP_069606578.1, WP_069607234.1, WP_069607603.1, WP_069607983.1, WP_069606900.1, WP_069607042.1, WP_069607538.1, WP_069608783.1, WP_069607239.1, WP_069607386.1